Glycerolipid metabolism - Mycoplasma cavipharyngis
KEGG pathway mcag00561
Organism: Mycoplasma cavipharyngis (Prokaryotes > Bacteria > Mycoplasmatota > Mycoplasmoides)
Genes are placed on KEGG's reference pathway by orthology. The organism may not use every step.
Class: Metabolism > Lipid metabolism

Reactions
* 1-Acyl-sn-glycerol 3-phosphate => Phosphatidate. Phosphatidate + CoA <=> 1-Acyl-sn-glycerol 3-phosphate + Acyl-CoA (R02241, EC 2.3.1.51). Catalysed by 1-acyl-sn-glycerol-3-phosphate acyltransferase: MCAV_04770.
* Glycerol => sn-Glycerol 3-phosphate. ATP + Glycerol <=> ADP + sn-Glycerol 3-phosphate (R00847, EC 2.7.1.30). Catalysed by glycerol kinase: MCAV_07560.
* Acyl phosphate + sn-Glycerol 3-phosphate => 1-Acyl-sn-glycerol 3-phosphate. Acyl phosphate + sn-Glycerol 3-phosphate <=> 1-Acyl-sn-glycerol 3-phosphate + Orthophosphate (R12241, EC 2.3.1.275). Catalysed by acyl phosphate:glycerol-3-phosphate acyltransferase: MCAV_06590.
* Glycerone => Glycerone phosphate. Phosphoenolpyruvate + Glycerone <=> Pyruvate + Glycerone phosphate (R01012, EC 2.7.1.121). Catalysed by phosphoenolpyruvate---glycerone phosphotransferase subunit DhaK: MCAV_00740; phosphoenolpyruvate---glycerone phosphotransferase subunit DhaL: MCAV_00750.
* Acyl-[acyl-carrier protein] => Acyl phosphate. Acyl-[acyl-carrier protein] + Orthophosphate <=> Acyl phosphate + Acyl-carrier protein (R12240, EC 2.3.1.274). Catalysed by phosphate acyltransferase: MCAV_01560.
